23S rRNA modification in Ruegeria pomeroyi DSS-3

Genome GCF_000011965.2 (Alphaproteobacteria); 7 of 12 orthologous groups present.

- RlmE, 23S rRNA U2552 (ribose-2'-O)-methylase RlmE/FtsJ (COG0293; EC 2.1.1.166): SPO_RS09445 (WP_011047591.1, 233 aa)
  uridine(2552) in 23S rRNA + S-adenosyl-L-methionine = 2'-O-methyluridine(2552) in 23S rRNA + S-adenosyl-L-homocysteine + H(+)
- RlmH, 23S rRNA pseudoU1915 N3-methylase RlmH (COG1576; EC 2.1.1.177): SPO_RS01120 (WP_011045988.1, 156 aa)
  pseudouridine(1915) in 23S rRNA + S-adenosyl-L-methionine = N(3)-methylpseudouridine(1915) in 23S rRNA + S-adenosyl-L-homocysteine + H(+)
- RlmJ, 23S rRNA A2030 N6-methylase RlmJ (COG2961; EC 2.1.1.266): SPO_RS02130 (WP_011046182.1, 261 aa)
  adenosine(2030) in 23S rRNA + S-adenosyl-L-methionine = N(6)-methyladenosine(2030) in 23S rRNA + S-adenosyl-L-homocysteine + H(+)
- RlmK, 23S rRNA G2069 N7-methylase RlmK or C1962 C5-methylase RlmI (COG1092; EC 2.1.1.264): SPO_RS12790 (WP_011048227.1, 403 aa)
  guanosine(2069) in 23S rRNA + S-adenosyl-L-methionine = N(2)-methylguanosine(2069) in 23S rRNA + S-adenosyl-L-homocysteine + H(+)
- RlmL, 23S rRNA G2445 N2-methylase RlmL (COG0116; EC 2.1.1.173): SPO_RS21450 (WP_011242099.1, 372 aa)
  guanosine(2445) in 23S rRNA + S-adenosyl-L-methionine = N(2)-methylguanosine(2445) in 23S rRNA + S-adenosyl-L-homocysteine + H(+)
- RlmN, 23S rRNA A2503 and tRNA A37 adenine C2-methylase RlmN (COG0820; EC 2.1.1.192): SPO_RS16950 (WP_011049029.1, 393 aa)
  (1) adenosine(2503) in 23S rRNA + 2 reduced [2Fe-2S]-[ferredoxin] + 2 S-adenosyl-L-methionine = 2-methyladenosine(2503) in 23S rRNA + 5'-deoxyadenosine + L-methionine + 2 oxidized [2Fe-2S]-[ferredoxin] + S-adenosyl-L-homocysteine. (2) adenosine(37) in tRNA + 2 reduced [2Fe-2S]-[ferredoxin] + 2 S-adenosyl-L-methionine = 2-methyladenosine(37) in tRNA + 5'-deoxyadenosine + L-methionine + 2 oxidized [2Fe-2S]-[ferredoxin] + S-adenosyl-L-homocysteine
- RluA, 23S rRNA- or tRNA-specific pseudouridine synthase RluA (COG0564; EC 5.4.99.28;EC 5.4.99.29): SPO_RS02605 (WP_011046275.1, 347 aa), SPO_RS07185 (WP_011047145.1, 342 aa), SPO_RS17180 (WP_011049075.1, 215 aa)
  uridine(32) in tRNA = pseudouridine(32) in tRNA; uridine(746) in 23S rRNA = pseudouridine(746) in 23S rRNA
Not found in this genome: RlmF (COG3129), RlmM (COG2933), RlhA (COG0826), MrnC (COG1939), YhaM (COG3481)
